A KEGG organism pathway
Organism: Leptotrichia wadei (Prokaryotes > Bacteria > Fusobacteriota > Leptotrichia)
Genes are placed on KEGG's reference pathway by orthology. The organism may not use every step.
Only part of this genome's gene assignments is listed here.

Genes:
  JCM16777_2108: phospho-N-acetylmuramoyl-pentapeptide-transferase [K01000; EC 2.7.8.13]
  JCM16777_0550: alanine racemase [K01775; EC 5.1.1.1]
  JCM16777_1672: alanine racemase [K01775; EC 5.1.1.1]
  ddl (JCM16777_0243): D-alanine--D-alanine ligase [K01921; EC 6.3.2.4]
  JCM16777_2109: UDP-N-acetylmuramoylalanyl-D-glutamyl-2,6-diaminopimelate--D-alanyl-D-alanyl ligase [K01929; EC 6.3.2.10]
  JCM16777_2105: undecaprenyldiphospho-muramoylpentapeptide beta-N -acetylglucosaminyltransferase [K02563; EC 2.4.1.227]

Name of this pathway: Vancomycin resistance - Leptotrichia wadei
KEGG pathway lwd01502
Class: Human Diseases > Drug resistance: antimicrobial
